One subsystem of 2817477.3 (emmamglass/ProbioticsAndWomensHealth), a genome-scale metabolic model of Bacillus paramobilis: 6 reactions and 5 genes.
The model file names no subsystems; reactions are grouped by the subsystem or pathway that their identifiers have in BiGG, VMH, KEGG or MetaCyc, so a group may be only a fragment of its pathway.
Identifiers like bwd:CT694_26780 are KEGG genes, often of other species, which seem to stand in for this genome's matching genes.

- 5-Methyl-3-oxo-4-hexenoyl-CoA + CoA ⇌ Dimethylacryloyl-CoA + Acetyl-CoA in the cytosol. 3-methylcrotonyl-CoA:acetyl-CoA C-acyltransferase (EC 2.3.1.-, 2.3.1.16), encoded by bwd:CT694_26780.
- 7-Methyl-3-oxo-6-octenoyl-CoA + CoA ⇌ 5-Methylhex-4-enoyl-CoA + Acetyl-CoA in the cytosol. 7-methyl-3-oxo-6-octenoyl-CoA:acetyl-CoA C-acyltransferase (EC 2.3.1.-, 2.3.1.16), encoded by bwd:CT694_26780.
- (2E)-5-Methylhexa-2,4-dienoyl-CoA + H2O ⇌ 3-Hydroxy-5-methylhex-4-enoyl-CoA in the cytosol. 3-hydroxy-5-methylhex-4-enoyl-CoA hydro-lyase (EC 4.2.1.-, 4.2.1.17), encoded by bson:S101395_02532 or bae:BATR1942_02830.
- (R)-(+)-Citronellal + H2O + NAD ⇌ Citronellate + NADH + 2 H+ in the cytosol. rxn07876 (EC 1.2.1.-), encoded by hhy:Halhy_4464.
- (S)-(-)-Citronellal + H2O + NAD ⇌ NADH + 2 H+ + Citronellate in the cytosol. rxn07885 (EC 1.2.1.-), encoded by hhy:Halhy_4464.
- 3-Hydroxy-3-(4-methylpent-3-en-1-yl)glutaryl-CoA ⇌ 7-Methyl-3-oxo-6-octenoyl-CoA + Acetate in the cytosol. 3-Hydroxy-3-(4-Methylpent-3-En-1-Yl)Glutaryl-Coa Acetate-Lyase (7-Methyl-3-Oxooct-6-Enoyl-Coa-Forming) (EC 4.1.3.26, 4.1.3.4), encoded by bcb:BCB4264_A2514.

Subsystem: Geraniol degradation